L-isoleucine biosynthesis in Bacteroides thetaiotaomicron VPI-5482

Class: Amino-acid biosynthesis. Proteins placed by automatic annotation (unreviewed entries).

Sub-pathway: L-isoleucine from 2-oxobutanoate
Step 1 of 4: acetolactate synthase (EC 2.2.1.6). Genes: BT_2077 (Q8A609), BT_2076 (Q8A610)
  2 pyruvate + H(+) = (2S)-2-acetolactate + CO2 [RHEA:25249]
Step 4 of 4: branched-chain-amino-acid transaminase (EC 2.6.1.42). Genes: BT_3892 (Q8A0X9)
  L-valine + 2-oxoglutarate = 3-methyl-2-oxobutanoate + L-glutamate [RHEA:24813]
  L-isoleucine + 2-oxoglutarate = (S)-3-methyl-2-oxopentanoate + L-glutamate [RHEA:24801]
  L-leucine + 2-oxoglutarate = 4-methyl-2-oxopentanoate + L-glutamate [RHEA:18321]

Not placed at a step:
Other members. Genes: BT_2074 (Q8A612)
